Organism: Desulfobacula toluolica Tol2, genome GCF_000307105.1 (Thermodesulfobacteriota); 6 of 7 orthologous groups of one pathway present.

- NqrA, Na+-transporting NADH:ubiquinone oxidoreductase, subunit NqrA (COG1726; EC 7.2.1.1): TOL2_RS15375 (WP_014958243.1, 442 aa)
- NqrB, Na+-transporting NADH:ubiquinone oxidoreductase, subunit NqrB (COG1805; EC 7.2.1.1): TOL2_RS15370 (WP_014958242.1, 386 aa)
- NqrC, Na+-transporting NADH:ubiquinone oxidoreductase, subunit NqrC (COG2869; EC 7.2.1.1): TOL2_RS15365 (WP_014958241.1, 255 aa)
- NqrD, Na+-transporting NADH:ubiquinone oxidoreductase, subunit NqrD (COG1347; EC 7.2.1.1): TOL2_RS15360 (WP_014958240.1, 210 aa)
- NqrE, Na+-transporting NADH:ubiquinone oxidoreductase, subunit NqrE (COG2209; EC 7.2.1.1): TOL2_RS15355 (WP_014958239.1, 202 aa)
- NqrF, Na+-transporting NADH:ubiquinone oxidoreductase, subunit NqrF (COG2871; EC 7.2.1.1): TOL2_RS15350 (WP_041279555.1, 403 aa)
Not found in this genome: NqrM (COG2991)

Pathway or system: Na+-translocating NADH dehydrogenase.
